Phosphatidylinositol phosphate biosynthesis in Cercocebus atys

Class: Phospholipid metabolism. Proteins placed by automatic annotation (unreviewed entries).

Member: phosphatidylinositol-4,5-bisphosphate 3-kinase (EC 2.7.1.153); phosphatidylinositol 3-kinase (EC 2.7.1.137). Genes: ENSCATG00000041759.1 (A0A2K5NKZ0)
  a 1,2-diacyl-sn-glycero-3-phospho-(1D-myo-inositol-4,5-bisphosphate) + ATP = a 1,2-diacyl-sn-glycero-3-phospho-(1D-myo-inositol-3,4,5-trisphosphate) + ADP + H(+) [RHEA:21292]
  a 1,2-diacyl-sn-glycero-3-phospho-(1D-myo-inositol) + ATP = a 1,2-diacyl-sn-glycero-3-phospho-(1D-myo-inositol-3-phosphate) + ADP + H(+) [RHEA:12709]
  1-octadecanoyl-2-(5Z,8Z,11Z,14Z)-eicosatetraenoyl-sn-glycero-3-phospho-1D-myo-inositol 4,5-bisphosphate + ATP = 1-octadecanoyl-2-(5Z,8Z,11Z,14Z-eicosatetraenoyl)-sn-glycero-3-phospho-(1D-myo-inositol 3,4,5-triphosphate) + ADP + H(+) [RHEA:43396]
Member: phosphatidylinositol-4,5-bisphosphate 3-kinase (EC 2.7.1.153); non-specific serine/threonine protein kinase (EC 2.7.11.1); phosphatidylinositol 3-kinase (EC 2.7.1.137); phosphatidylinositol-4-phosphate 3-kinase (EC 2.7.1.154). Genes: ENSCATG00000040160.1 (A0A2K5NAR6)
  a 1,2-diacyl-sn-glycero-3-phospho-(1D-myo-inositol-4,5-bisphosphate) + ATP = a 1,2-diacyl-sn-glycero-3-phospho-(1D-myo-inositol-3,4,5-trisphosphate) + ADP + H(+) [RHEA:21292]
  L-seryl-[protein] + ATP = O-phospho-L-seryl-[protein] + ADP + H(+) [RHEA:17989]
  a 1,2-diacyl-sn-glycero-3-phospho-(1D-myo-inositol) + ATP = a 1,2-diacyl-sn-glycero-3-phospho-(1D-myo-inositol-3-phosphate) + ADP + H(+) [RHEA:12709]
  a 1,2-diacyl-sn-glycero-3-phospho-(1D-myo-inositol 4-phosphate) + ATP = a 1,2-diacyl-sn-glycero-3-phospho-(1D-myo-inositol-3,4-bisphosphate) + ADP + H(+) [RHEA:18373]
Member: phosphatidylinositol-4,5-bisphosphate 3-kinase (EC 2.7.1.153); non-specific serine/threonine protein kinase (EC 2.7.11.1); phosphatidylinositol 3-kinase (EC 2.7.1.137). Genes: ENSCATG00000036934.1 (A0A2K5MPG2)
  a 1,2-diacyl-sn-glycero-3-phospho-(1D-myo-inositol-4,5-bisphosphate) + ATP = a 1,2-diacyl-sn-glycero-3-phospho-(1D-myo-inositol-3,4,5-trisphosphate) + ADP + H(+) [RHEA:21292]
  L-seryl-[protein] + ATP = O-phospho-L-seryl-[protein] + ADP + H(+) [RHEA:17989]
  a 1,2-diacyl-sn-glycero-3-phospho-(1D-myo-inositol) + ATP = a 1,2-diacyl-sn-glycero-3-phospho-(1D-myo-inositol-3-phosphate) + ADP + H(+) [RHEA:12709]
  1-octadecanoyl-2-(5Z,8Z,11Z,14Z)-eicosatetraenoyl-sn-glycero-3-phospho-1D-myo-inositol 4,5-bisphosphate + ATP = 1-octadecanoyl-2-(5Z,8Z,11Z,14Z-eicosatetraenoyl)-sn-glycero-3-phospho-(1D-myo-inositol 3,4,5-triphosphate) + ADP + H(+) [RHEA:43396]
  1,2-dioctanoyl-sn-glycero-3-phospho-(1D-myo-inositol-4,5-bisphosphate) + ATP = 1,2-dioctanoyl-sn-glycero-3-phospho-(1D-myo-inositol-3,4,5-trisphosphate) + ADP + H(+) [RHEA:55632]
Member: phosphatidylinositol-4,5-bisphosphate 3-kinase (EC 2.7.1.153); non-specific serine/threonine protein kinase (EC 2.7.11.1). Genes: ENSCATG00000035624.1 (A0A2K5MG99)
  a 1,2-diacyl-sn-glycero-3-phospho-(1D-myo-inositol-4,5-bisphosphate) + ATP = a 1,2-diacyl-sn-glycero-3-phospho-(1D-myo-inositol-3,4,5-trisphosphate) + ADP + H(+) [RHEA:21292]
  L-seryl-[protein] + ATP = O-phospho-L-seryl-[protein] + ADP + H(+) [RHEA:17989]
  1-octadecanoyl-2-(5Z,8Z,11Z,14Z)-eicosatetraenoyl-sn-glycero-3-phospho-1D-myo-inositol 4,5-bisphosphate + ATP = 1-octadecanoyl-2-(5Z,8Z,11Z,14Z-eicosatetraenoyl)-sn-glycero-3-phospho-(1D-myo-inositol 3,4,5-triphosphate) + ADP + H(+) [RHEA:43396]
